MapMan bin: Protein homeostasis > protein quality control > smallHsp holdase chaperone activities > class-C-II protein
Species: Durio zibethinus
Database: MapMan bin assignment (PLAZA 5.0)
Identifier: 19.1.8.2
Parent bin: Protein homeostasis > protein quality control > smallHsp holdase chaperone activities

Genes assigned to this bin (5):
Duzib150G1576, Duzib168G0689, Duzib168G1634, Duzib187G0028, Duzib187G1562
